Pathway: Valine, leucine and isoleucine degradation - Aequorivita sublithincola
KEGG pathway asl00280
Organism: Aequorivita sublithincola (Prokaryotes > Bacteria > Bacteroidota > Aequorivita)
Derived from the reference map by orthology, which does not show that the pathway is active here.
Class: Metabolism > Amino acid metabolism

Propanoyl-CoA metabolism, propanoyl-CoA => succinyl-CoA (module M00741, partly present)
(1) Propanoyl-CoA => (S)-Methylmalonyl-CoA. ATP + Propanoyl-CoA + HCO3- <=> ADP + Orthophosphate + (S)-Methylmalonyl-CoA (R01859, EC 6.4.1.3). Catalysed by propionyl-CoA carboxylase beta subunit: Aeqsu_0215.
(2) (S)-Methylmalonyl-CoA <=> (R)-Methylmalonyl-CoA. (R)-Methylmalonyl-CoA <=> (S)-Methylmalonyl-CoA (R02765, EC 5.1.99.1). Catalysed by methylmalonyl-CoA/ethylmalonyl-CoA epimerase: Aeqsu_1136.
(3) (R)-Methylmalonyl-CoA <=> Succinyl-CoA (R00833, EC 5.4.99.2). Catalysed by methylmalonyl-CoA mutase: Aeqsu_2509, Aeqsu_2511.

Further reactions
* L-Leucine <=> 4-Methyl-2-oxopentanoate. L-Leucine + 2-Oxoglutarate <=> 4-Methyl-2-oxopentanoate + L-Glutamate (R01090, EC 2.6.1.42). Catalysed by branched-chain amino acid aminotransferase: Aeqsu_0369, Aeqsu_1361, Aeqsu_2408.
* 4-Methyl-2-oxopentanoate + Thiamin diphosphate => 3-Methyl-1-hydroxybutyl-ThPP. 4-Methyl-2-oxopentanoate + Thiamin diphosphate <=> 3-Methyl-1-hydroxybutyl-ThPP + CO2 (R07601, EC 1.2.4.4). Catalysed by 2-oxoisovalerate dehydrogenase E1 component: Aeqsu_1792, Aeqsu_2718.
* 3-Methyl-1-hydroxybutyl-ThPP + Enzyme N6-(lipoyl)lysine <=> [Dihydrolipoyllysine-residue (2-methylpropanoyl)transferase] S-(3-methylbutanoyl)dihydrolipoyllysine + Thiamin diphosphate (R07602, EC 1.2.4.4). Catalysed by 2-oxoisovalerate dehydrogenase E1 component: Aeqsu_1792, Aeqsu_2718.
* Enzyme N6-(dihydrolipoyl)lysine => Enzyme N6-(lipoyl)lysine. Enzyme N6-(dihydrolipoyl)lysine + NAD+ <=> Enzyme N6-(lipoyl)lysine + NADH + H+ (R07618, EC 1.8.1.4). Catalysed by dihydrolipoyl dehydrogenase: Aeqsu_2621, Aeqsu_3053.
* 3-Methylcrotonyl-CoA => 3-Methylglutaconyl-CoA. ATP + 3-Methylcrotonyl-CoA + HCO3- <=> ADP + Orthophosphate + 3-Methylglutaconyl-CoA (R04138, EC 6.4.1.4). Catalysed by 3-methylcrotonyl-CoA carboxylase beta subunit: Aeqsu_2357.
* (S)-3-Hydroxy-3-methylglutaryl-CoA => Acetoacetate. (S)-3-Hydroxy-3-methylglutaryl-CoA <=> Acetyl-CoA + Acetoacetate (R01360, EC 4.1.3.4). Catalysed by hydroxymethylglutaryl-CoA lyase: Aeqsu_0312.
* L-Leucine <=> 4-Methyl-2-oxopentanoate. L-Leucine + H2O + NAD+ <=> 4-Methyl-2-oxopentanoate + Ammonia + NADH + H+ (R01088, EC 1.4.1.9). Catalysed by leucine dehydrogenase: Aeqsu_0321.
* 3-Methyl-2-oxobutanoic acid + Thiamin diphosphate => 2-Methyl-1-hydroxypropyl-ThPP. 3-Methyl-2-oxobutanoic acid + Thiamin diphosphate <=> 2-Methyl-1-hydroxypropyl-ThPP + CO2 (R07599, EC 1.2.4.4). Catalysed by 2-oxoisovalerate dehydrogenase E1 component: Aeqsu_1792, Aeqsu_2718.
* 2-Methyl-1-hydroxypropyl-ThPP + Enzyme N6-(lipoyl)lysine <=> [Dihydrolipoyllysine-residue (2-methylpropanoyl)transferase] S-(2-methylpropanoyl)dihydrolipoyllysine + Thiamin diphosphate (R07600, EC 1.2.4.4). Catalysed by 2-oxoisovalerate dehydrogenase E1 component: Aeqsu_1792, Aeqsu_2718.
* (S)-3-Methyl-2-oxopentanoic acid + Thiamin diphosphate => 2-Methyl-1-hydroxybutyl-ThPP. (S)-3-Methyl-2-oxopentanoic acid + Thiamin diphosphate <=> 2-Methyl-1-hydroxybutyl-ThPP + CO2 (R07603, EC 1.2.4.4). Catalysed by 2-oxoisovalerate dehydrogenase E1 component: Aeqsu_1792, Aeqsu_2718.
* Enzyme N6-(lipoyl)lysine + 2-Methyl-1-hydroxybutyl-ThPP => [Dihydrolipoyllysine-residue (2-methylpropanoyl)transferase] S-(2-methylbutanoyl)dihydrolipoyllysine + Thiamin diphosphate. 2-Methyl-1-hydroxybutyl-ThPP + Enzyme N6-(lipoyl)lysine <=> [Dihydrolipoyllysine-residue (2-methylpropanoyl)transferase] S-(2-methylbutanoyl)dihydrolipoyllysine + Thiamin diphosphate (R07604, EC 1.2.4.4). Catalysed by 2-oxoisovalerate dehydrogenase E1 component: Aeqsu_1792, Aeqsu_2718.
* 2-Methylacetoacetyl-CoA => Propanoyl-CoA + Acetyl-CoA. Propanoyl-CoA + Acetyl-CoA <=> CoA + 2-Methylacetoacetyl-CoA (R00927, EC 2.3.1.16). Catalysed by acetyl-CoA acyltransferase: Aeqsu_3032.
* Acetyl-CoA <=> Acetoacetyl-CoA. 2 Acetyl-CoA <=> CoA + Acetoacetyl-CoA (R00238, EC 2.3.1.16, 2.3.1.9). Catalysed by acetyl-CoA C-acetyltransferase: Aeqsu_2837; acetyl-CoA acyltransferase: Aeqsu_3032.
* (S)-Methylmalonate semialdehyde => Methylmalonate. (S)-Methylmalonate semialdehyde + NAD+ + H2O <=> Methylmalonate + NADH + H+ (R03869, EC 1.2.1.3). Catalysed by aldehyde dehydrogenase (NAD+): Aeqsu_0230.
* Acetoacetate <=> Acetoacetyl-CoA. Succinyl-CoA + Acetoacetate <=> Succinate + Acetoacetyl-CoA (R00410, EC 2.8.3.5). Catalysed by 3-oxoacid CoA-transferase subunit A: Aeqsu_1327; 3-oxoacid CoA-transferase subunit B: Aeqsu_1326.
* L-Valine <=> 3-Methyl-2-oxobutanoic acid. L-Valine + 2-Oxoglutarate <=> 3-Methyl-2-oxobutanoic acid + L-Glutamate (R01214, EC 2.6.1.42). Catalysed by branched-chain amino acid aminotransferase: Aeqsu_0369, Aeqsu_1361, Aeqsu_2408.
* L-Valine <=> 3-Methyl-2-oxobutanoic acid. L-Valine + H2O + NAD+ <=> 3-Methyl-2-oxobutanoic acid + Ammonia + NADH + H+ (R01434, EC 1.4.1.9). Catalysed by leucine dehydrogenase: Aeqsu_0321.
* L-Isoleucine <=> (S)-3-Methyl-2-oxopentanoic acid. L-Isoleucine + 2-Oxoglutarate <=> (S)-3-Methyl-2-oxopentanoic acid + L-Glutamate (R02199, EC 2.6.1.42). Catalysed by branched-chain amino acid aminotransferase: Aeqsu_0369, Aeqsu_1361, Aeqsu_2408.
* L-3-Aminoisobutanoate <=> (S)-Methylmalonate semialdehyde. L-3-Aminoisobutanoate + 2-Oxoglutarate <=> (S)-Methylmalonate semialdehyde + L-Glutamate (R04188, EC 2.6.1.22). Catalysed by 4-aminobutyrate aminotransferase / (S)-3-amino-2-methylpropionate transaminase / 5-aminovalerate transaminase: Aeqsu_2892.
